Nitrate reduction (assimilation) in Cryobacterium luteum

Class: Nitrogen metabolism. Proteins placed by automatic annotation (unreviewed entries).

Member: assimilatory sulfite reductase (ferredoxin) (EC 1.8.7.1). Genes: nirB (E3O10_14965, A0A1H8EXU2)
  hydrogen sulfide + 6 oxidized [2Fe-2S]-[ferredoxin] + 3 H2O = sulfite + 6 reduced [2Fe-2S]-[ferredoxin] + 7 H(+) [RHEA:23132]
